Methanogenesis from dimethylamine in Methanomethylovorans hollandica DSM 15978

Class: One-carbon metabolism. Proteins placed by automatic annotation (unreviewed entries).

Member: [dimethylamine--corrinoid protein] Co-methyltransferase (EC 2.1.1.249). Genes: Metho_0033 (L0KTA2), Metho_1026 (L0KZ37)
  Co(I)-[dimethylamine-specific corrinoid protein] + dimethylamine + H(+) = methyl-Co(III)-[dimethylamine-specific corrinoid protein] + methylamine [RHEA:41175]
